Pathway: Porphyrin metabolism - Caloenas nicobarica (Nicobar pigeon)
KEGG pathway cnic00860
Organism: Caloenas nicobarica (Nicobar pigeon) (Eukaryotes > Animals > Birds > other Neoaves)
Derived from the reference map by orthology, which does not show that the pathway is active here.
Only part of this genome's gene assignments is listed here.
Class: Metabolism > Metabolism of cofactors and vitamins

Porphyrins are a group of chemical compounds with the backbone ring structure consisting of four linked pyrrole units. Metal complexes of porphyrins, as well as those of corrinoids with the one-carbon shorter ring structure, play important biological roles. They include iron-containing heme, magnesium-containing chlorophyll, nickel-containing coenzyme F430 and cobalt-containing cobamide (such as vitamin B12 coenzyme) as shown in this map.

Heme biosynthesis, animals and fungi, glycine => heme (module M00868, complete in this genome)
1. Glycine => 5-Aminolevulinate. Succinyl-CoA + Glycine <=> 5-Aminolevulinate + CoA + CO2 (R00830, EC 2.3.1.37). Catalysed by 5-aminolevulinate synthase: ALAS1 (135993151).
2. 5-Aminolevulinate => Porphobilinogen. 2 5-Aminolevulinate <=> Porphobilinogen + 2 H2O (R00036, EC 4.2.1.24). Catalysed by porphobilinogen synthase: ALAD (135996644).
3. Porphobilinogen => Hydroxymethylbilane. 4 Porphobilinogen + H2O <=> Hydroxymethylbilane + 4 Ammonia (R00084, EC 2.5.1.61). Catalysed by hydroxymethylbilane synthase: HMBS (135998859).
4. Hydroxymethylbilane => Uroporphyrinogen III. Hydroxymethylbilane <=> Uroporphyrinogen III + H2O (R03165, EC 4.2.1.75). Catalysed by uroporphyrinogen-III synthase: UROS (135990766).
5. Uroporphyrinogen III => Coproporphyrinogen III. Uroporphyrinogen III <=> Coproporphyrinogen III + 4 CO2 (R03197, EC 4.1.1.37). Catalysed by uroporphyrinogen decarboxylase: UROD (136002593).
6. Coproporphyrinogen III => Protoporphyrinogen IX. Coproporphyrinogen III + Oxygen <=> Protoporphyrinogen IX + 2 CO2 + 2 H2O (R03220, EC 1.3.3.3). Catalysed by coproporphyrinogen III oxidase: CPOX (135986918).
7. Protoporphyrinogen IX => Protoporphyrin. Protoporphyrinogen IX + 3 Oxygen <=> Protoporphyrin + 3 Hydrogen peroxide (R03222, EC 1.3.3.4). Catalysed by protoporphyrinogen/coproporphyrinogen III oxidase: PPOX (136000189).
8. Protoporphyrin => Heme. Protoporphyrin + Fe2+ <=> Heme + 2 H+ (R00310, EC 4.98.1.1). Catalysed by protoporphyrin/coproporphyrin ferrochelatase: FECH (136002248).

Heme biosynthesis, bacteria, glutamyl-tRNA => coproporphyrin III => heme (module M00926, partly present)
1. L-Glutamyl-tRNA(Glu) => (S)-4-Amino-5-oxopentanoate. Reaction R04109.
2. (S)-4-Amino-5-oxopentanoate => 5-Aminolevulinate. Reaction R02272.
3. 5-Aminolevulinate => Porphobilinogen. Reaction R00036 (ALAD), as in step 2 of module M00868.
4. Porphobilinogen => Hydroxymethylbilane. Reaction R00084 (HMBS), as in step 3 of module M00868.
5. Hydroxymethylbilane => Uroporphyrinogen III. Reaction R03165 (UROS), as in step 4 of module M00868.
6. Uroporphyrinogen III => Coproporphyrinogen III. Reaction R03197 (UROD), as in step 5 of module M00868.
7. Coproporphyrinogen III => Coproporphyrin III. Coproporphyrinogen III + 3 Oxygen <=> Coproporphyrin III + 3 Hydrogen peroxide (R04178, EC 1.3.3.15). Catalysed by protoporphyrinogen/coproporphyrinogen III oxidase: PPOX.
8. Coproporphyrin III => Fe-coproporphyrin III. Fe-coproporphyrin III + 2 H+ <=> Coproporphyrin III + Fe2+ (R11329, EC 4.99.1.9). Catalysed by protoporphyrin/coproporphyrin ferrochelatase: FECH.
9. Fe-coproporphyrin III => Heme. Reaction R11522.

Further reactions
- L-Glutamate => L-Glutamyl-tRNA(Glu). tRNA(Glu) + L-Glutamate + ATP <=> L-Glutamyl-tRNA(Glu) + Diphosphate + AMP (R05578, EC 6.1.1.17). Catalysed by glutamyl-tRNA synthetase: EARS2 (135994401); bifunctional glutamyl/prolyl-tRNA synthetase: EPRS1 (135986804).
- Cob(II)yrinate a,c diamide => Adenosyl cobyrinate a,c diamide. 2 ATP + 2 Cob(II)yrinate a,c diamide + [Reduced NADPH---hemoprotein reductase] <=> 2 Triphosphate + 2 Adenosyl cobyrinate a,c diamide + [Oxidized NADPH---hemoprotein reductase] (R12184, EC 2.5.1.17). Catalysed by cob(I)alamin adenosyltransferase: MMAB (135995256).
- Cob(I)yrinate a,c diamide => Adenosyl cobyrinate a,c diamide. Cob(I)yrinate a,c diamide + ATP <=> Adenosyl cobyrinate a,c diamide + Triphosphate (R05220, EC 2.5.1.17). Catalysed by cob(I)alamin adenosyltransferase: MMAB.
- Uroporphyrinogen I => Coproporphyrinogen I. Uroporphyrinogen I <=> Coproporphyrinogen I + 4 CO2 (R04972, EC 4.1.1.37). Catalysed by uroporphyrinogen decarboxylase: UROD.
- Heme <=> Biliverdin + Fe2+. Heme + 3 [Reduced NADPH---hemoprotein reductase] + 3 Oxygen <=> Biliverdin + CO + Fe2+ + 3 [Oxidized NADPH---hemoprotein reductase] + 3 H2O (R00311, EC 1.14.14.18). Catalysed by heme oxygenase 1: HMOX1 (135997284).
- Fe2+ => Fe3+. Oxygen + 4 Fe2+ + 4 H+ <=> 4 Fe3+ + 2 H2O (R00078, EC 1.16.3.1). Catalysed by ferritin heavy chain: FTH1 (135989358), 135989955; ceruloplasmin: CP (135991727); hephaestin: HEPHL1 (135991894), HEPH (135993698); frataxin: FXN (136002567).
- Biliverdin => Bilirubin. Bilirubin + NAD+ <=> Biliverdin + NADH + H+ (R02391, EC 1.3.1.24). Catalysed by biliverdin reductase: BLVRA (135984788); biliverdin reductase / flavin reductase: BLVRB (136001143).
- Bilirubin beta-diglucuronide => D-Urobilinogen. Bilirubin beta-diglucuronide + 2 H2O + 3 Reduced acceptor <=> D-Urobilinogen + 2 D-Glucuronate + 3 Acceptor (R04979, EC 3.2.1.31). Catalysed by beta-glucuronidase: GUSB (135995596).
- Biliverdin => Bilirubin. Bilirubin + NADP+ <=> Biliverdin + NADPH + H+ (R02393, EC 1.3.1.24). Catalysed by biliverdin reductase: BLVRA; biliverdin reductase / flavin reductase: BLVRB.
- Heme => Cytochrome c. Cytochrome c <=> Apocytochrome c + Heme (R02480, EC 4.4.1.17). Catalysed by cytochrome c heme-lyase: 136001853.
- Heme => Heme O. Heme + H2O + trans,trans-Farnesyl diphosphate <=> Heme O + Diphosphate (R07411, EC 2.5.1.141). Catalysed by heme o synthase: 135996288.
- Heme O => Heme A. Heme O + H2O + 2 Acceptor <=> Heme A + 2 Reduced acceptor (R07412, EC 1.17.99.9). Catalysed by heme a synthase: COX15 (135990832).
- Cob(I)alamin => Cobamide coenzyme. ATP + Cob(I)alamin <=> Triphosphate + Cobamide coenzyme (R01492, EC 2.5.1.17). Catalysed by cob(I)alamin adenosyltransferase: MMAB.
- Cobinamide => Adenosyl cobinamide. ATP + Cobinamide <=> Triphosphate + Adenosyl cobinamide (R07268, EC 2.5.1.17). Catalysed by cob(I)alamin adenosyltransferase: MMAB.

Modules complete in this genome
- Heme biosynthesis, animals and fungi, glycine => heme (M00868)
